Osmoregulated periplasmic glucan (OPG) biosynthesis in Acetobacter orientalis

Class: Glycan metabolism. Proteins placed by automatic annotation (unreviewed entries).

Other members. Genes: Abor_013_124 (A0A0D6NIG8), opgH (Abor_013_125, A0A2Z5ZJ83)
